L-phenylalanine degradation in Novosphingobium olei

Class: Amino-acid degradation. Proteins placed by automatic annotation (unreviewed entries).

Sub-pathway: acetoacetate and fumarate from L-phenylalanine
Step 1 of 6: phenylalanine 4-monooxygenase (EC 1.14.16.1). Genes: HHL27_16870 (A0A7Y0BS73)
  (6R)-L-erythro-5,6,7,8-tetrahydrobiopterin + L-phenylalanine + O2 = (4aS,6R)-4a-hydroxy-L-erythro-5,6,7,8-tetrahydrobiopterin + L-tyrosine [RHEA:20273]
